A KEGG organism pathway
Organism: Neisseria gonorrhoeae NCCP11945 (Prokaryotes > Bacteria > Betaproteobacteria > Neisseria)
Projected from a reference pathway through KEGG orthologs, so not all of it need apply to this organism.

## Genes
  NGK_0318: protein export protein SecD [K03072]
  NGK_0319: protein export protein SecF [K03074]
  NGK_0022: putative protein-export protein [K03075]
  NGK_2450: preprotein translocase SECY subunit [K03076]
  NGK_0317: Conserved hypothetical protein [K03210]
  NGK_2658: Inner membrane protein oxaA [K03217]
  NGK_0792: translocase [K03070; EC 7.4.2.8]
  NGK_2171: putative signal recognition particle protein [K03110]
  NGK_0161: export protein SecB [K03071]
  NGK_2098: Signal recognition particle signal sequence binding protein Ffh [K03106; EC 3.6.5.4]
  NGK_0237: Sec-independent protein translocase protein tatA/E-like protein [K03116]
  NGK_0236: Sec-independent protein translocase protein tatB-like protein [K03117]
  NGK_0235: Sec-independent protein translocase component [K03118]

This pathway is Bacterial secretion system - Neisseria gonorrhoeae NCCP11945.
KEGG pathway ngk03070
Class: Environmental Information Processing > Membrane transport

Gram-negative bacteria secrete a wide range of proteins whose functions include biogenesis of organelles, such as pilli and flagella, nutrient acquisition, virulence, and efflux of drugs and other toxins. Six distinct secretion systems have been shown to mediate protein export through the inner and outer membranes of Gram-negative bacteria. These pathways are highly conserved throughout the Gram-negative bacterial species. In Gram-positive bacteria, secreted proteins are commonly translocated across the single membrane by the Sec pathway or the two-arginine (Tat) pathway.
